UDP-alpha-D-glucuronate biosynthesis in Aleadryas rufinucha

Class: Nucleotide-sugar biosynthesis. Proteins placed by automatic annotation (unreviewed entries).

Sub-pathway: UDP-alpha-D-glucuronate from UDP-alpha-D-glucose
Step 1 of 1: UDP-glucose 6-dehydrogenase (EC 1.1.1.22). Genes: Ugdh (ALERUF_R10350, A0A7K8I153)
  UDP-alpha-D-glucose + 2 NAD(+) + H2O = UDP-alpha-D-glucuronate + 2 NADH + 3 H(+) [RHEA:23596]
